Organism: Secale cereale
Source: MapMan bin assignment (PLAZA 5.0)

Genes assigned to this bin (1):
- GWHGASIY026287

MapMan bin: Cell cycle organisation > germline development > gamete fusion > gamete adhesion factor (GEX2)
Identifier: 13.7.2.3
Parent bin: Cell cycle organisation > germline development > gamete fusion
